Gut microbiome atlas model msp_0972: Polyketide sugar unit biosynthesis
Organism: unclassified Prevotellaceae (metagenomic species pangenome msp_0972)
3 reactions.
The model file names no subsystems; reactions are grouped by the subsystem or pathway that their identifiers have in BiGG, VMH, KEGG or MetaCyc, so a group may be only a fragment of its pathway.

1. rxn04285, EC 2.6.1.89
   2-Oxoglutarate + dTDP-3-amino-3,6-dideoxy-D-glucose → L-Glutamate + dTDP-3-oxo-6-deoxy-D-glucose  (cytosol)

2. rxn04288, EC 2.6.1.-
   2-Oxoglutarate + dTDP-3-amino-3,4,6-trideoxy-D-glucose → L-Glutamate + dTDP-3-oxo-4,6-dideoxy-D-glucose  (cytosol)

3. dTDP-4-oxo-2,6-dideoxy-D-glucose:NADP+ 3-oxidoreductase, EC 1.1.1.-
   NADPH + H+ + dTDP-3,4-dioxo-2,6-dideoxy-D-glucose ⇌ NADP + dTDP-4-oxo-2,6-dideoxy-D-glucose  (cytosol)